jasmonoyl-L-isoleucine inactivation

Organism: Zea mays B97
Source: MaizeGDB_E2P2_B97 E2P2 pathway table (computationally predicted pathway/genome database)

Identifier: PWY-7859
Pathway class: Metabolite Inactivation
Linked pathways: (+)-7-epi-jasmonoyl-L-isoleucine -> jasmonoyl-amino acid conjugates biosynthesis I
Expected taxonomic range: Viridiplantae
Expected taxonomic range: Viridiplantae
References: PMID 27459369, 17995915, 21576464, 25210037, 24467969, 12637544

Summary (from the reference record of this pathway):
Jasmonates, including the conjugate jasmonoyl-L-isoleucine (JA-ILe), are an important class of compounds, related to jasmonic acid, found in many, if not all, plant species. These compounds may participate in a number of biological processes including resistance to herbivores and some pathogens, senescence, reproductive development, and protection against ozone [PMID 16807821, 17513307, 19025383]. The hormonal action of jasmonate is controlled by the precise balance between its biosynthesis and inactivation. One of the main inactivation pathways is the oxidation of jasmonoyl-L-isoleucine at the C-12 position. Three successive oxidation steps, catalyzed by cytochromes P450 CYP94B3 and CYP94C1, can convert the compound to (+)-7-epi-12-hydroxyjasmonoyl-L-isoleucine (12-OHJA), (+)-7-epi-12-oxojasmonoyl-L-isoleucine and (+)-7-epi-12-hydroxy-12-oxojasmonoyl-L-isoleucine [PMID 22215670, 26164240]. The biological role of 12-OHJA is ambiguous. It has been shown to induce tuber formation in potatoes. It appears not to effect root growth and germination in tomato [PMID 17995915], although it does prompt distinct sets of transcriptional changes in that plant [PMID 17995915]. 12OH-JA-Ile is less effective than JA-Ile in promoting COI1-JAZ interaction, although it still maintains some activity as a receptor ligand [PMID 21576464]. 12COOH-JA-Ile, on the other hand, is completely inactive in promoting COI1-JAZ interaction [PMID 25210037]. A branching point exists at the level of (+)-7-epi-12-hydroxyjasmonoyl-L-isoleucine due to the action of hydrolases encoded by the ILL4 and ILL6 genes, which liberate the isoleucyl group, generating cis-tuberonic acid, which so far appears to be inactive. cis-tuberonic acid is known to be sulfated into a 12-hydroxyjasmonate sulfate (12-OHJA) [PMID 17995915] and glucosylated into cis-tuberonic acid glucoside [PMID 24467969]. No biological activity has been attributed to the sulfated 12-OHJA derivative. Unlike methyl JA, a 12-hydroxyjasmonate sulfate does not inhibit germination or root elongation in tomato seedlings [PMID 17995915]. Its fate is also not clear, but it is not likely to be a hydrolyzable storage form of hydroxyjasmonate because the Arabidopsis genome is not predicted to encode sulfatases [PMID 12637544].

Reactions in order:
1. (+)-7-epi-jasmonoyl-L-isoleucine + NADPH + dioxygen + H+ => (+)-7-epi-12-hydroxyjasmonoyl-L-isoleucine + NADP+ + H2O (EC 1.14.13; RXN-12421)
   enzyme: enzyme, encoded by Zm00018ab009600, Zm00018ab093200, Zm00018ab145460, Zm00018ab175560, Zm00018ab221850, Zm00018ab300630, Zm00018ab393330
2. (+)-7-epi-12-hydroxyjasmonoyl-L-isoleucine + a reduced [NADPH-hemoprotein reductase] + dioxygen => (+)-7-epi-12-oxojasmonoyl-L-isoleucine + an oxidized [NADPH-hemoprotein reductase] + 2 H2O (RXN-18479)
   no enzyme is linked to this step in the database
3. (+)-7-epi-12-oxojasmonoyl-L-isoleucine + a reduced [NADPH-hemoprotein reductase] + dioxygen => (+)-7-epi-12-hydroxy-12-oxojasmonoyl-L-isoleucine + H2O + an oxidized [NADPH-hemoprotein reductase] + H+ (RXN-18480)
   no enzyme is linked to this step in the database
4. (+)-7-epi-12-hydroxyjasmonoyl-L-isoleucine + H2O => cis-tuberonic acid + L-isoleucine (EC 3.5.1.127; RXN-18481)
   enzyme: jasmonoyl-L-amino acid hydrolase, encoded by Zm00018ab079170, Zm00018ab160500, Zm00018ab165210, Zm00018ab235080, Zm00018ab378950
   follows step 1
5. UDP-α-D-glucose + cis-tuberonic acid => cis-tuberonic acid glucoside + UDP + H+ (EC 2.4.1.-; RXN-18482)
   no enzyme is linked to this step in the database
6. tuberonic acid + 3'-phosphoadenylyl-sulfate => adenosine 3',5'-bisphosphate + a 12-hydroxyjasmonate sulfate + H+ (EC 2.8.2; RXN-10451)
   no enzyme is linked to this step in the database
   follows step 4

Genes (12): Zm00018ab009600, Zm00018ab093200, Zm00018ab145460, Zm00018ab175560, Zm00018ab221850, Zm00018ab300630, Zm00018ab393330, Zm00018ab079170, Zm00018ab160500, Zm00018ab165210, Zm00018ab235080, Zm00018ab378950
